Pathway: Secondary bile acid biosynthesis - Marisediminicola antarctica
KEGG pathway mant00121
Organism: Marisediminicola antarctica (Prokaryotes > Bacteria > Actinomycetota > Marisediminicola)
Projected from a reference pathway through KEGG orthologs, so not all of it need apply to this organism.
Class: Metabolism > Lipid metabolism

The secondary bile acids are derived from the primary bile acids by the enzymatic action of intestinal bacteria through the process of deconjugation and dehydroxylation. The secondary bile acids in humans include deoxycholic acid and lithocholic acid, formed from the 7alpha-dehydroxylation of cholic acid and chenodeoxycholic acid, respectively.

## Genes
- BHD05_03695: choloylglycine hydrolase [K01442; EC 3.5.1.24]
